Lipopolysaccharide biosynthesis in Paraburkholderia fungorum
Subsystem of Paraburkholderia_fungorum_MAG_05__testmultiplegenomes_RAST_fbamodel_SEED_model (TheMEMOLab/SalmonMicrobialGenomeAtlas_SMGA), a genome-scale metabolic model of Paraburkholderia fungorum. It holds 19 reactions and 25 genes.
The model file names no subsystems; reactions are grouped by the subsystem or pathway that their identifiers have in BiGG, VMH, KEGG or MetaCyc, so a group may be only a fragment of its pathway.

- H2O + Phosphoenolpyruvate + D-Arabinose5-phosphate -> Phosphate + 3-Deoxy-D-manno-octulosonate8-phosphate in the cytosol_0. phosphoenolpyruvate D arabinose 5 phosphate C 1 carboxyvinyltransferase phosphate hydrolysing 2 carboxy 2 oxoethyl forming (EC 2.5.1.55, 4.1.2.16), encoded by Paraburkholderia_fungorum_MAG_05__testmultiplegenomes.RAST.CDS.2638 or Paraburkholderia_fungorum_MAG_05__testmultiplegenomes.RAST.CDS.6416.
- H2O + 3-Deoxy-D-manno-octulosonate8-phosphate -> Phosphate + KDO in the cytosol_0. 3-Deoxy-D-manno-octulosonate-8-phosphate 8-phosphohydrolase (EC 3.1.3.45), encoded by Paraburkholderia_fungorum_MAG_05__testmultiplegenomes.RAST.CDS.8229.
- CTP + KDO -> PPi + H+ + CMP-KDO in the cytosol_0. CTP:3-deoxy-D-manno-octulosonate cytidylyltransferase (EC 2.7.7.38), encoded by Paraburkholderia_fungorum_MAG_05__testmultiplegenomes.RAST.CDS.5061.
- CMP-KDO + KDO-lipid IV(A) <-> CMP + H+ + kdo2-lipid iva in the cytosol_0. CMP 3 deoxy D manno oct 2 ulosonate KDO lipid IVA 3 deoxy D manno oct 2 ulosonate transferase (EC 2.4.99.13), encoded by Paraburkholderia_fungorum_MAG_05__testmultiplegenomes.RAST.CDS.1801.
- kdo2-lipid iva + Dodecanoyl-ACP -> Lauroyl-KDO2-lipid IV(A) + ACP in the cytosol_0. Endotoxin Synthesis (lauroyl transferase) (EC 2.3.1.-, 2.3.1.241), encoded by Paraburkholderia_fungorum_MAG_05__testmultiplegenomes.RAST.CDS.9335 or Paraburkholderia_fungorum_MAG_05__testmultiplegenomes.RAST.CDS.9158.
- Myristoyl-ACP + Lauroyl-KDO2-lipid IV(A) -> kdo2-lipid a + ACP in the cytosol_0. Endotoxin Synthesis (myristoyl transferase) (EC 2.3.1.-), encoded by unknown gene.
- CMP-KDO + Lipid IV(A) <-> CMP + H+ + KDO-lipid IV(A) in the cytosol_0. CMP 3 deoxy D manno oct 2 ulosonate lipid IVA 3 deoxy D manno oct 2 ulosonate transferase (EC 2.4.99.12), encoded by Paraburkholderia_fungorum_MAG_05__testmultiplegenomes.RAST.CDS.1801.
- UDP-N-acetylglucosamine + H+ + HMA -> UDP-3-O-(beta-hydroxymyristoyl)-N-acetylglucosamine + ACP in the cytosol_0. 3 Hydroxytetradecanoly acyl carrier protein UDP N acetyl glucosamine 3 O 3 hydroxytetradecanoyltransferase (EC 2.3.1.129), encoded by (Paraburkholderia_fungorum_MAG_05__testmultiplegenomes.RAST.CDS.715 or Paraburkholderia_fungorum_MAG_05__testmultiplegenomes.RAST.CDS.1971) or (Paraburkholderia_fungorum_MAG_05__testmultiplegenomes.RAST.CDS.7606 or Paraburkholderia_fungorum_MAG_05__testmultiplegenomes.RAST.CDS.1613 or Paraburkholderia_fungorum_MAG_05__testmultiplegenomes.RAST.CDS.2783 or Paraburkholderia_fungorum_MAG_05__testmultiplegenomes.RAST.CDS.4155 or Paraburkholderia_fungorum_MAG_05__testmultiplegenomes.RAST.CDS.4154 or Paraburkholderia_fungorum_MAG_05__testmultiplegenomes.RAST.CDS.4415).
- H2O + UDP-3-O-(beta-hydroxymyristoyl)-N-acetylglucosamine <-> Acetate + UDP-3-O-(beta-hydroxymyristoyl)-D-glucosamine in the cytosol_0. UDP 3 O 3R 3 hydroxymyristoyl N acetylglucosamine amidohydrolase (EC 3.5.1.108), encoded by Paraburkholderia_fungorum_MAG_05__testmultiplegenomes.RAST.CDS.3442.
- UDP-3-O-(beta-hydroxymyristoyl)-D-glucosamine + HMA -> UDP-2,3-bis(3-hydroxytetradecanoyl)glucosamine + ACP in the cytosol_0. 3R 3 hydroxymyristoyl acyl carrier protein UDP 3 O 3R 3 hydroxymyristoyl alpha D glucosamine N acetyltransferase (EC 2.3.1.191), encoded by Paraburkholderia_fungorum_MAG_05__testmultiplegenomes.RAST.CDS.717.
- UDP-2,3-bis(3-hydroxytetradecanoyl)glucosamine + Lipid X <-> UDP + Lipid A disaccharide in the cytosol_0. UDP 2 3 bis3 hydroxytetradecanoylglucosamine 2 3 bis 3 hydroxytetradecanoyl alpha D glucosaminyl 1 phosphate 2 3 bis3 hydroxytetradecanoyl glucosaminyltransferase (EC 2.4.1.182), encoded by Paraburkholderia_fungorum_MAG_05__testmultiplegenomes.RAST.CDS.714.
- ATP + Lipid A disaccharide -> ADP + H+ + Lipid IV(A) in the cytosol_0. ATP 2 3 2 3 tetrakis3 hydroxytetradecanoyl D glucosaminyl beta D 1 6 glucosaminyl alpha phosphate 4 O phosphotransferase (EC 2.7.1.130), encoded by Paraburkholderia_fungorum_MAG_05__testmultiplegenomes.RAST.CDS.5059.
- H2O + UDP-2,3-bis(3-hydroxytetradecanoyl)glucosamine -> 2 H+ + UMP + Lipid X in the cytosol_0. UDP 2 3 bis3R 3 hydroxymyristoyl alpha D glucosamine 2 3 bis3R 3 hydroxymyristoyl beta D glucosaminyl 1 phosphate phosphohydrolase (EC 3.6.1.54), encoded by Paraburkholderia_fungorum_MAG_05__testmultiplegenomes.RAST.CDS.2759.
- ATP + (5R)-5-[(1R)-1-hydroxy-2-(phosphonatooxy)ethyl]-alpha-D-lyxopyranose -> ADP + H+ + (5R)-5-[(1R)-1-hydroxy-2-(phosphonatooxy)ethyl]-1-O-phosphonato-alpha-D-lyxopyranose in the cytosol_0. ATP:D-glycero-alpha-D-manno-heptose 7-phosphate 1-phosphotransferase (EC 2.7.1.168), encoded by Paraburkholderia_fungorum_MAG_05__testmultiplegenomes.RAST.CDS.1831.
- Sedoheptulose7-phosphate -> D-Glycero-D-manno-heptose7-phosphate in the cytosol_0. D glycero beta D manno heptose 7 phosphate aldose ketose isomerase (EC 5.3.1.28), encoded by unknown gene.
- ATP + D-Glycero-D-manno-heptose7-phosphate -> ADP + H+ + D-Glycero-D-manno-heptose1-7-bisphosphate in the cytosol_0. ATP D glycero beta D manno heptose 7 phosphate 1 phosphotransferase (EC 2.7.1.167), encoded by (Paraburkholderia_fungorum_MAG_05__testmultiplegenomes.RAST.CDS.5214 or Paraburkholderia_fungorum_MAG_05__testmultiplegenomes.RAST.CDS.4218) or (Paraburkholderia_fungorum_MAG_05__testmultiplegenomes.RAST.CDS.4218 or Paraburkholderia_fungorum_MAG_05__testmultiplegenomes.RAST.CDS.5214).
- H2O + D-Glycero-D-manno-heptose1-7-bisphosphate -> Phosphate + D-Glycero-D-manno-heptose1-phosphate in the cytosol_0. D glycero beta D manno heptose 1 7 bisphosphate 7 phosphohydrolase (EC 3.1.3.82), encoded by Paraburkholderia_fungorum_MAG_05__testmultiplegenomes.RAST.CDS.1832.
- ATP + D-Glycero-D-manno-heptose1-phosphate -> PPi + ADP-D-glycero-D-manno-heptose in the cytosol_0. ATP D glycero beta D manno heptose 1 phosphate adenylyltransferase (EC 2.7.7.70), encoded by (Paraburkholderia_fungorum_MAG_05__testmultiplegenomes.RAST.CDS.4218 or Paraburkholderia_fungorum_MAG_05__testmultiplegenomes.RAST.CDS.5214) or (Paraburkholderia_fungorum_MAG_05__testmultiplegenomes.RAST.CDS.5214 or Paraburkholderia_fungorum_MAG_05__testmultiplegenomes.RAST.CDS.4218).
- ADP-D-glycero-D-manno-heptose <-> ADP-L-glycero-D-manno-heptose in the cytosol_0. ADP-D-glycero-D-manno-heptose 6-epimerase (EC 5.1.3.20), encoded by Paraburkholderia_fungorum_MAG_05__testmultiplegenomes.RAST.CDS.4219.

Genes: Paraburkholderia_fungorum_MAG_05__testmultiplegenomes.RAST.CDS.5059, Paraburkholderia_fungorum_MAG_05__testmultiplegenomes.RAST.CDS.2638, Paraburkholderia_fungorum_MAG_05__testmultiplegenomes.RAST.CDS.6416, Paraburkholderia_fungorum_MAG_05__testmultiplegenomes.RAST.CDS.5214, Paraburkholderia_fungorum_MAG_05__testmultiplegenomes.RAST.CDS.4218, Paraburkholderia_fungorum_MAG_05__testmultiplegenomes.RAST.CDS.8229, Paraburkholderia_fungorum_MAG_05__testmultiplegenomes.RAST.CDS.1832, Paraburkholderia_fungorum_MAG_05__testmultiplegenomes.RAST.CDS.714, Paraburkholderia_fungorum_MAG_05__testmultiplegenomes.RAST.CDS.717, Paraburkholderia_fungorum_MAG_05__testmultiplegenomes.RAST.CDS.3442, Paraburkholderia_fungorum_MAG_05__testmultiplegenomes.RAST.CDS.5061, Paraburkholderia_fungorum_MAG_05__testmultiplegenomes.RAST.CDS.9335, Paraburkholderia_fungorum_MAG_05__testmultiplegenomes.RAST.CDS.9158, Paraburkholderia_fungorum_MAG_05__testmultiplegenomes.RAST.CDS.1801, Paraburkholderia_fungorum_MAG_05__testmultiplegenomes.RAST.CDS.715, Paraburkholderia_fungorum_MAG_05__testmultiplegenomes.RAST.CDS.1971, Paraburkholderia_fungorum_MAG_05__testmultiplegenomes.RAST.CDS.7606, Paraburkholderia_fungorum_MAG_05__testmultiplegenomes.RAST.CDS.1613, Paraburkholderia_fungorum_MAG_05__testmultiplegenomes.RAST.CDS.2783, Paraburkholderia_fungorum_MAG_05__testmultiplegenomes.RAST.CDS.4155, Paraburkholderia_fungorum_MAG_05__testmultiplegenomes.RAST.CDS.4154, Paraburkholderia_fungorum_MAG_05__testmultiplegenomes.RAST.CDS.4415, Paraburkholderia_fungorum_MAG_05__testmultiplegenomes.RAST.CDS.2759, Paraburkholderia_fungorum_MAG_05__testmultiplegenomes.RAST.CDS.4219, Paraburkholderia_fungorum_MAG_05__testmultiplegenomes.RAST.CDS.1831